Organism: Listeria monocytogenes 10403S
Source: 10403s_RastCyc 1.0.2.1
This pathway was predicted computationally in this organism.

Steps:
1. 3-dehydroquinate => H2O + 3-dehydroshikimate (EC 4.2.1.10)
   enzyme: 3-dehydroquinate dehydratase I (EC 4.2.1.10), encoded by LMRG_00172
2. 3-dehydroshikimate + NAD(P)H + H+ => shikimate + NAD(P)+ (EC 1.1.1.282)
   enzyme: FIG142847: Shikimate/quinate 5-dehydrogenase I beta (EC 1.1.1.282), encoded by LMRG_01596, LMRG_00171
3. H+ + 3-dehydroshikimate + NADPH => shikimate + NADP+ (EC 1.1.1.25)
   enzyme: FIG000022: Shikimate 5-dehydrogenase I alpha (EC 1.1.1.25), encoded by LMRG_00943
   follows step 1
4. shikimate + ATP => H+ + shikimate-3-phosphate + ADP (EC 2.7.1.71)
   enzyme: FIG000256: Shikimate kinase I (EC 2.7.1.71), encoded by LMRG_02522
   follows step 2
5. shikimate-3-phosphate + phosphoenolpyruvate => 5-enolpyruvyl-shikimate-3-phosphate + phosphate (EC 2.5.1.19)
   enzyme: FIG075970: 5-Enolpyruvylshikimate-3-phosphate synthase (EC 2.5.1.19), encoded by LMRG_01070
6. 5-enolpyruvyl-shikimate-3-phosphate => phosphate + chorismate (EC 4.2.3.5)
   enzyme: FIG000212: Chorismate synthase (EC 4.2.3.5), encoded by LMRG_01075

Genes (7): LMRG_00172, LMRG_01596, LMRG_00171, LMRG_00943, LMRG_02522, LMRG_01070, LMRG_01075

Pathway name: chorismate biosynthesis from 3-dehydroquinate

Identifier: PWY-6163
Pathway class: Chorismate Biosynthesis
Part of: chorismate biosynthesis I
Linked pathways: 3-dehydroquinate -> 3-dehydroquinate biosynthesis I; chorismate -> tyrosine biosynthesis I -> tryptophan biosynthesis -> superpathway of tetrahydrofolate biosynthesis and salvage
Evidence: computational
